Purine metabolism - Methylococcus mesophilus
KEGG pathway mmeo00230
Organism: Methylococcus mesophilus (Prokaryotes > Bacteria > other Gammaproteobacteria > Methylococcus)
The steps and any description are KEGG's general ones. This genome's genes are matched to them by orthology.
Class: Metabolism > Nucleotide metabolism

De novo purine biosynthesis, PRPP + glutamine => IMP (module M00048, complete in this genome):
1) 5-Phospho-alpha-D-ribose 1-diphosphate + L-Glutamine => 5-Phosphoribosylamine. 5-Phosphoribosylamine + Diphosphate + L-Glutamate <=> L-Glutamine + 5-Phospho-alpha-D-ribose 1-diphosphate + H2O (R01072, EC 2.4.2.14). Catalysed by amidophosphoribosyltransferase: purF (OOT43_08155).
2) 5-Phosphoribosylamine => 5'-Phosphoribosylglycinamide. ATP + 5-Phosphoribosylamine + Glycine <=> ADP + Orthophosphate + 5'-Phosphoribosylglycinamide (R04144, EC 6.3.4.13). Catalysed by phosphoribosylamine---glycine ligase: purD (OOT43_10235).
3) 5'-Phosphoribosylglycinamide => 5'-Phosphoribosyl-N-formylglycinamide. Formate + ATP + 5'-Phosphoribosylglycinamide <=> ADP + Orthophosphate + 5'-Phosphoribosyl-N-formylglycinamide (R06974, EC 6.3.1.21). Catalysed by phosphoribosylglycinamide formyltransferase 2: purT (OOT43_05655).
4) 5'-Phosphoribosyl-N-formylglycinamide => 2-(Formamido)-N1-(5'-phosphoribosyl)acetamidine. ATP + 5'-Phosphoribosyl-N-formylglycinamide + L-Glutamine + H2O <=> ADP + Orthophosphate + 2-(Formamido)-N1-(5'-phosphoribosyl)acetamidine + L-Glutamate (R04463, EC 6.3.5.3). Catalysed by phosphoribosylformylglycinamidine synthase: purL (OOT43_07635).
5) 2-(Formamido)-N1-(5'-phosphoribosyl)acetamidine => Aminoimidazole ribotide. ATP + 2-(Formamido)-N1-(5'-phosphoribosyl)acetamidine <=> ADP + Orthophosphate + Aminoimidazole ribotide (R04208, EC 6.3.3.1). Catalysed by phosphoribosylformylglycinamidine cyclo-ligase: purM (OOT43_14970).
6) Aminoimidazole ribotide => 5-Carboxyamino-1-(5-phospho-D-ribosyl)imidazole. ATP + Aminoimidazole ribotide + HCO3- <=> ADP + Orthophosphate + 5-Carboxyamino-1-(5-phospho-D-ribosyl)imidazole (R07404, EC 6.3.4.18). Catalysed by 5-(carboxyamino)imidazole ribonucleotide synthase: OOT43_16215.
7) 5-Carboxyamino-1-(5-phospho-D-ribosyl)imidazole <=> 1-(5-Phospho-D-ribosyl)-5-amino-4-imidazolecarboxylate (R07405, EC 5.4.99.18). Catalysed by 5-(carboxyamino)imidazole ribonucleotide mutase: purE (OOT43_16210).
8) 1-(5-Phospho-D-ribosyl)-5-amino-4-imidazolecarboxylate <=> 1-(5'-Phosphoribosyl)-5-amino-4-(N-succinocarboxamide)-imidazole. ATP + 1-(5-Phospho-D-ribosyl)-5-amino-4-imidazolecarboxylate + L-Aspartate <=> ADP + Orthophosphate + 1-(5'-Phosphoribosyl)-5-amino-4-(N-succinocarboxamide)-imidazole (R04591, EC 6.3.2.6). Catalysed by phosphoribosylaminoimidazole-succinocarboxamide synthase: OOT43_12640.
9) 1-(5'-Phosphoribosyl)-5-amino-4-(N-succinocarboxamide)-imidazole <=> 1-(5'-Phosphoribosyl)-5-amino-4-imidazolecarboxamide. 1-(5'-Phosphoribosyl)-5-amino-4-(N-succinocarboxamide)-imidazole <=> Fumarate + 1-(5'-Phosphoribosyl)-5-amino-4-imidazolecarboxamide (R04559, EC 4.3.2.2). Catalysed by adenylosuccinate lyase: purB (OOT43_00555).
10) 1-(5'-Phosphoribosyl)-5-amino-4-imidazolecarboxamide => 1-(5'-Phosphoribosyl)-5-formamido-4-imidazolecarboxamide. 10-Formyltetrahydrofolate + 1-(5'-Phosphoribosyl)-5-amino-4-imidazolecarboxamide <=> Tetrahydrofolate + 1-(5'-Phosphoribosyl)-5-formamido-4-imidazolecarboxamide (R04560, EC 2.1.2.3). Catalysed by phosphoribosylaminoimidazolecarboxamide formyltransferase / IMP cyclohydrolase: purH (OOT43_04315).
11) 1-(5'-Phosphoribosyl)-5-formamido-4-imidazolecarboxamide <=> IMP. IMP + H2O <=> 1-(5'-Phosphoribosyl)-5-formamido-4-imidazolecarboxamide (R01127, EC 3.5.4.10). Catalysed by phosphoribosylaminoimidazolecarboxamide formyltransferase / IMP cyclohydrolase: purH.

Guanine ribonucleotide biosynthesis, IMP => GDP,GTP (module M00050, complete in this genome):
1) IMP => Xanthosine 5'-phosphate. IMP + NAD+ + H2O <=> Xanthosine 5'-phosphate + NADH + H+ (R01130, EC 1.1.1.205). Catalysed by IMP dehydrogenase: guaB (OOT43_14300).
2) Xanthosine 5'-phosphate => GMP. ATP + Xanthosine 5'-phosphate + Ammonia <=> AMP + Diphosphate + GMP (R01230, EC 6.3.5.2). Catalysed by GMP synthase (glutamine-hydrolysing): guaA (OOT43_14295). Alternatively: ATP + Xanthosine 5'-phosphate + L-Glutamine + H2O <=> AMP + Diphosphate + GMP + L-Glutamate (R01231, EC 6.3.5.2). Catalysed by GMP synthase (glutamine-hydrolysing): guaA.
3) GMP <=> GDP. ATP + GMP <=> ADP + GDP (R00332, EC 2.7.4.8). Catalysed by guanylate kinase: gmk (OOT43_13395).
4) GDP <=> GTP. ATP + GDP <=> ADP + GTP (R00330, EC 2.7.4.6). Catalysed by nucleoside-diphosphate kinase: ndk (OOT43_13905).

Adenine ribonucleotide biosynthesis, IMP => ADP,ATP (module M00049, complete in this genome):
1) IMP => N6-(1,2-Dicarboxyethyl)-AMP. GTP + IMP + L-Aspartate <=> GDP + Orthophosphate + N6-(1,2-Dicarboxyethyl)-AMP (R01135, EC 6.3.4.4). Catalysed by adenylosuccinate synthase: OOT43_05505.
2) N6-(1,2-Dicarboxyethyl)-AMP => AMP. N6-(1,2-Dicarboxyethyl)-AMP <=> Fumarate + AMP (R01083, EC 4.3.2.2). Catalysed by adenylosuccinate lyase: purB.
3) AMP <=> ADP. ATP + AMP <=> 2 ADP (R00127, EC 2.7.4.3). Catalysed by adenylate kinase: adk (OOT43_05945).
4) ADP <=> ATP. ATP + NDP <=> ADP + Nucleoside triphosphate (R00331, EC 2.7.4.6). Catalysed by nucleoside-diphosphate kinase: ndk.

Deoxyribonucleotide biosynthesis, ADP/GDP/CDP/UDP => dATP/dGTP/dCTP/dUTP (module M00053, complete in this genome):
1) ADP => dADP. dADP + Thioredoxin disulfide + H2O <=> Thioredoxin + ADP (R02017, EC 1.17.4.1). Catalysed by ribonucleoside-diphosphate reductase alpha chain: OOT43_00735, OOT43_16145; ribonucleoside-diphosphate reductase beta chain: OOT43_00720.
2) dADP <=> dATP. ATP + dADP <=> ADP + dATP (R01137, EC 2.7.4.6). Catalysed by nucleoside-diphosphate kinase: ndk.
3) New starting compound: GDP => dGDP. dGDP + Thioredoxin disulfide + H2O <=> GDP + Thioredoxin (R02019, EC 1.17.4.1). Catalysed by ribonucleoside-diphosphate reductase alpha chain: OOT43_00735, OOT43_16145; ribonucleoside-diphosphate reductase beta chain: OOT43_00720.
4) dGDP <=> dGTP. ATP + dGDP <=> ADP + dGTP (R01857, EC 2.7.4.6). Catalysed by nucleoside-diphosphate kinase: ndk.
5) New starting compound: CDP => dCDP. dCDP + Thioredoxin disulfide + H2O <=> Thioredoxin + CDP (R02024, EC 1.17.4.1). Catalysed by ribonucleoside-diphosphate reductase alpha chain: OOT43_00735, OOT43_16145; ribonucleoside-diphosphate reductase beta chain: OOT43_00720.
6) dCDP => dCTP. ATP + dCDP <=> ADP + dCTP (R02326, EC 2.7.4.6). Catalysed by nucleoside-diphosphate kinase: ndk.
7) New starting compound: UDP => dUDP. dUDP + Thioredoxin disulfide + H2O <=> Thioredoxin + UDP (R02018, EC 1.17.4.1). Catalysed by ribonucleoside-diphosphate reductase alpha chain: OOT43_00735, OOT43_16145; ribonucleoside-diphosphate reductase beta chain: OOT43_00720.
8) dUDP => dUTP. ATP + dUDP <=> ADP + dUTP (R02331, EC 2.7.4.6). Catalysed by nucleoside-diphosphate kinase: ndk.

Adenine ribonucleotide degradation, AMP => Urate (module M00958, partly present):
1) AMP => IMP. Reaction R00181. No gene is listed for this step.
2) IMP => Inosine. IMP + H2O <=> Inosine + Orthophosphate (R01126, EC 3.1.3.5, 3.1.3.-). Catalysed by 5'-nucleotidase: OOT43_03255, OOT43_09755; 5'/3'-nucleotidase: surE (OOT43_07785); GMP/IMP 5'-nucleotidase: yrfG (OOT43_13435).
3) From the substrate of step 1: AMP => Adenosine. AMP + H2O <=> Adenosine + Orthophosphate (R00183, EC 3.1.3.5). Catalysed by 5'-nucleotidase: OOT43_03255, OOT43_09755; 5'/3'-nucleotidase: surE.
4) Adenosine => Inosine. Adenosine + H2O <=> Inosine + Ammonia (R01560, EC 3.5.4.4). Catalysed by purine-nucleoside/S-methyl-5'-thioadenosine phosphorylase / adenosine deaminase: pgeF (OOT43_17655).
5) Inosine <=> Hypoxanthine. Inosine + Orthophosphate <=> Hypoxanthine + alpha-D-Ribose 1-phosphate (R01863, EC 2.4.2.1). Catalysed by purine-nucleoside/S-methyl-5'-thioadenosine phosphorylase / adenosine deaminase: pgeF; purine/pyrimidine-nucleoside phosphorylase: OOT43_19180.
6) Hypoxanthine => Xanthine. Reaction R01768 or R01769. No gene is listed for this step.
7) Xanthine => Urate. Reaction R02103 or R02107. No gene is listed for this step.

Guanine ribonucleotide degradation, GMP => Urate (module M00959, partly present):
1) GMP => Guanosine. GMP + H2O <=> Guanosine + Orthophosphate (R01227, EC 3.1.3.5, 3.1.3.-). Catalysed by 5'-nucleotidase: OOT43_03255, OOT43_09755; 5'/3'-nucleotidase: surE; GMP/IMP 5'-nucleotidase: yrfG.
2) Guanosine <=> Guanine. Guanosine + Orthophosphate <=> Guanine + alpha-D-Ribose 1-phosphate (R02147, EC 2.4.2.1). Catalysed by purine-nucleoside/S-methyl-5'-thioadenosine phosphorylase / adenosine deaminase: pgeF; purine/pyrimidine-nucleoside phosphorylase: OOT43_19180.
3) Guanine => Xanthine. Guanine + H2O <=> Xanthine + Ammonia (R01676, EC 3.5.4.3). Catalysed by guanine deaminase: OOT43_01455, OOT43_08580.
4) Xanthine => Urate. Reaction R02103 or R02107. No gene is listed for this step.

Further reactions:
  D-Ribose 5-phosphate => 5-Phospho-alpha-D-ribose 1-diphosphate. ATP + D-Ribose 5-phosphate <=> AMP + 5-Phospho-alpha-D-ribose 1-diphosphate (R01049, EC 2.7.6.1). Catalysed by ribose-phosphate pyrophosphokinase: OOT43_04200, OOT43_18195.
  1-(5'-Phosphoribosyl)-5-amino-4-imidazolecarboxamide <=> 5-Amino-4-imidazolecarboxyamide. 1-(5'-Phosphoribosyl)-5-amino-4-imidazolecarboxamide + Diphosphate <=> 5-Amino-4-imidazolecarboxyamide + 5-Phospho-alpha-D-ribose 1-diphosphate (R04378, EC 2.4.2.7). Catalysed by adenine phosphoribosyltransferase: OOT43_06730.
  AMP => Adenine. AMP + H2O <=> Adenine + D-Ribose 5-phosphate (R00182, EC 3.2.2.4). Catalysed by pyrimidine/purine-5'-nucleotide nucleosidase: ppnN (OOT43_12860).
  Hypoxanthine => IMP. IMP + Diphosphate <=> Hypoxanthine + 5-Phospho-alpha-D-ribose 1-diphosphate (R01132, EC 2.4.2.8). Catalysed by hypoxanthine phosphoribosyltransferase: OOT43_05540.
  dAMP <=> dADP. ATP + dAMP <=> ADP + dADP (R01547, EC 2.7.4.3). Catalysed by adenylate kinase: adk.
  dAMP <=> Deoxyadenosine. dAMP + H2O <=> Deoxyadenosine + Orthophosphate (R02088, EC 3.1.3.5, 3.1.3.89). Catalysed by 5'-nucleotidase: OOT43_03255, OOT43_09755; 5'/3'-nucleotidase: surE; 5'-deoxynucleotidase: yfbR (OOT43_06635).
  AMP <=> Adenine. AMP + Diphosphate <=> Adenine + 5-Phospho-alpha-D-ribose 1-diphosphate (R00190, EC 2.4.2.7). Catalysed by adenine phosphoribosyltransferase: OOT43_06730.
  Adenosine <=> AMP. ATP + Adenosine <=> ADP + AMP (R00185, EC 2.7.1.20). Catalysed by adenosine kinase: OOT43_12560.
  Adenosine <=> Adenine. Adenosine + Orthophosphate <=> Adenine + alpha-D-Ribose 1-phosphate (R01561, EC 2.4.2.1). Catalysed by purine-nucleoside/S-methyl-5'-thioadenosine phosphorylase / adenosine deaminase: pgeF; purine/pyrimidine-nucleoside phosphorylase: OOT43_19180.
  Xanthine => Xanthosine 5'-phosphate. Xanthosine 5'-phosphate + Diphosphate <=> Xanthine + 5-Phospho-alpha-D-ribose 1-diphosphate (R02142, EC 2.4.2.8). Catalysed by hypoxanthine phosphoribosyltransferase: OOT43_05540.
  Xanthosine 5'-phosphate => Xanthosine. Xanthosine 5'-phosphate + H2O <=> Xanthosine + Orthophosphate (R02719, EC 3.1.3.5). Catalysed by 5'-nucleotidase: OOT43_03255, OOT43_09755; 5'/3'-nucleotidase: surE.
  Xanthosine <=> Xanthine. Xanthosine + Orthophosphate <=> Xanthine + alpha-D-Ribose 1-phosphate (R02297, EC 2.4.2.1). Catalysed by purine/pyrimidine-nucleoside phosphorylase: OOT43_19180.
  P1,P4-Bis(5'-adenosyl)tetraphosphate => ADP. P1,P4-Bis(5'-adenosyl)tetraphosphate + H2O <=> 2 ADP (R00125, EC 3.6.1.41). Catalysed by bis(5'-nucleosyl)-tetraphosphatase (symmetrical): OOT43_11660.
  ATP => AMP. ATP + H2O <=> AMP + Diphosphate (R00087, EC 3.6.1.9). Catalysed by nucleoside triphosphate diphosphatase: mazG (OOT43_12565).
  ATP => 3',5'-Cyclic AMP. ATP <=> 3',5'-Cyclic AMP + Diphosphate (R00089, EC 4.6.1.1). Catalysed by adenylate cyclase: OOT43_16400.
  3',5'-Cyclic AMP => AMP. 3',5'-Cyclic AMP + H2O <=> AMP (R00191, EC 3.1.4.53). Catalysed by 3',5'-cyclic-AMP phosphodiesterase: cpdA (OOT43_20200).
  Guanine => GMP. GMP + Diphosphate <=> Guanine + 5-Phospho-alpha-D-ribose 1-diphosphate (R01229, EC 2.4.2.8). Catalysed by hypoxanthine phosphoribosyltransferase: OOT43_05540.
  dGTP => dGMP. dGTP + H2O <=> dGMP + Diphosphate (R01855, EC 3.6.1.-). Catalysed by XTP/dITP diphosphohydrolase: rdgB (OOT43_13205).
  dGMP <=> Deoxyguanosine. dGMP + H2O <=> Deoxyguanosine + Orthophosphate (R01968, EC 3.1.3.5, 3.1.3.89). Catalysed by 5'-nucleotidase: OOT43_03255, OOT43_09755; 5'/3'-nucleotidase: surE; 5'-deoxynucleotidase: yfbR.
  dGMP <=> dGDP. ATP + dGMP <=> ADP + dGDP (R02090, EC 2.7.4.8). Catalysed by guanylate kinase: gmk.
  N6-Succino-2-amino-2'-deoxyadenylate => dZMP. N6-Succino-2-amino-2'-deoxyadenylate <=> dZMP + Fumarate (R12851, EC 4.3.2.2). Catalysed by adenylosuccinate lyase: purB.
  dZMP => dZDP. dZMP + ATP <=> dZDP + ADP (R12852, EC 2.7.4.8). Catalysed by guanylate kinase: gmk.
  dZDP => dZTP. dZDP + ATP <=> dZTP + ADP (R12853, EC 2.7.4.6). Catalysed by nucleoside-diphosphate kinase: ndk.
  GTP => GMP. GTP + H2O <=> GMP + Diphosphate (R00426, EC 3.6.1.9). Catalysed by nucleoside triphosphate diphosphatase: mazG.
  GTP => Guanosine 3'-diphosphate 5'-triphosphate. ATP + GTP <=> AMP + Guanosine 3'-diphosphate 5'-triphosphate (R00429, EC 2.7.6.5). Catalysed by GTP pyrophosphokinase: OOT43_05230; GTP diphosphokinase / guanosine-3',5'-bis(diphosphate) 3'-diphosphatase: OOT43_05730.
  Guanosine 3'-diphosphate 5'-triphosphate <=> Guanosine 3',5'-bis(diphosphate). Guanosine 3'-diphosphate 5'-triphosphate + H2O <=> Guanosine 3',5'-bis(diphosphate) + Orthophosphate (R03409, EC 3.6.1.11, 3.6.1.40). Catalysed by exopolyphosphatase / guanosine-5'-triphosphate,3'-diphosphate pyrophosphatase: OOT43_20045.
  Guanosine 3',5'-bis(diphosphate) <=> GDP. Guanosine 3',5'-bis(diphosphate) + H2O <=> GDP + Diphosphate (R00336, EC 3.1.7.2). Catalysed by GTP diphosphokinase / guanosine-3',5'-bis(diphosphate) 3'-diphosphatase: OOT43_05730.
  GTP => 3',5'-Cyclic GMP. GTP <=> 3',5'-Cyclic GMP + Diphosphate (R00434, EC 4.6.1.1). Catalysed by adenylate cyclase: OOT43_16400.
  IDP <=> ITP. ATP + IDP <=> ADP + ITP (R00722, EC 2.7.4.6). Catalysed by nucleoside-diphosphate kinase: ndk.
  ITP => IMP. ITP + H2O <=> IMP + Diphosphate (R00720, EC 3.6.1.66). Catalysed by XTP/dITP diphosphohydrolase: rdgB; nucleoside triphosphate diphosphatase: mazG.
  ADP-ribose => D-Ribose 5-phosphate. ADP-ribose + H2O <=> AMP + D-Ribose 5-phosphate (R01054, EC 3.6.1.13, 3.6.1.-). Catalysed by ADP-ribose diphosphatase: OOT43_01570.
  alpha-D-Ribose 1-phosphate <=> D-Ribose 5-phosphate (R01057, EC 5.4.2.2). Catalysed by phosphoglucomutase: OOT43_16480; phosphomannomutase / phosphoglucomutase: OOT43_10500.
  XTP => Xanthosine 5'-phosphate. XTP + H2O <=> Xanthosine 5'-phosphate + Diphosphate (R02720, EC 3.6.1.66). Catalysed by XTP/dITP diphosphohydrolase: rdgB.
  dIDP <=> dITP. ATP + dIDP <=> ADP + dITP (R03530, EC 2.7.4.6). Catalysed by nucleoside-diphosphate kinase: ndk.
  dITP => 2'-Deoxyinosine 5'-phosphate. dITP + H2O <=> 2'-Deoxyinosine 5'-phosphate + Diphosphate (R03531, EC 3.6.1.66). Catalysed by XTP/dITP diphosphohydrolase: rdgB.
  3'-AMP => Adenosine. 3'-AMP + H2O <=> Adenosine + Orthophosphate (R01562, EC 3.1.3.6). Catalysed by 5'/3'-nucleotidase: surE.
  Guanosine 3'-phosphate => Guanosine. Guanosine 3'-phosphate + H2O <=> Guanosine + Orthophosphate (R02148, EC 3.1.3.6). Catalysed by 5'/3'-nucleotidase: surE.
  Sulfate => Adenylyl sulfate. ATP + Sulfate <=> Diphosphate + Adenylyl sulfate (R00529, EC 2.7.7.4). Catalysed by sulfate adenylyltransferase subunit 1: cysN (OOT43_06200), cysN (OOT43_15690); sulfate adenylyltransferase subunit 2: cysD (OOT43_06195), cysD (OOT43_15685).
  Adenylyl sulfate => 3'-Phosphoadenylyl sulfate. ATP + Adenylyl sulfate <=> ADP + 3'-Phosphoadenylyl sulfate (R00509, EC 2.7.1.25). Catalysed by adenylylsulfate kinase: cysC (OOT43_19595).

Modules complete in this genome:
  De novo purine biosynthesis, PRPP + glutamine => IMP (M00048)
  Adenine ribonucleotide biosynthesis, IMP => ADP,ATP (M00049)
  Guanine ribonucleotide biosynthesis, IMP => GDP,GTP (M00050)
  Deoxyribonucleotide biosynthesis, ADP/GDP/CDP/UDP => dATP/dGTP/dCTP/dUTP (M00053)
  PRPP biosynthesis, ribose-5P => PRPP (M00005)
